C5-Branched dibasic acid metabolism in Burkholderia arboris
Subsystem of 488730.15 (emmamglass/ProbioticsAndWomensHealth), a genome-scale metabolic model of Burkholderia arboris. It holds 5 reactions and 24 genes.
The model file names no subsystems; reactions are grouped by the subsystem or pathway that their identifiers have in BiGG, VMH, KEGG or MetaCyc, so a group may be only a fragment of its pathway.
Gene identifiers with a prefix, such as cag:Cagg_1330, appear to be sequence matches in KEGG and can belong to other species.

reaction | equation | compartment | EC | gene rule | PMID
rxn02258_c: Succinyl-CoA:citramalate CoA-transferase | Succinyl-CoA + S-Citramalate <-> Succinate + L-Citramalyl-CoA | cytosol | 2.8.3.7 | cag:Cagg_1330 or bge:BC1002_5323 or bstl:BBJ41_37995 or scya:EJ357_04070 or rrs:RoseRS_4176 or rca:Rcas_0910 or sti:Sthe_1793 or bub:BW23_6275 or cag:Cagg_1331 or maru:FIU81_05545 or teh:GKE56_14400 or boh:AKI39_05275 or app:CAP2UW1_2506 or pdx:Psed_1966 or rrs:RoseRS_4175 or mxe:MYXE_10790 | -
rxn01734_c: Succinyl-CoA:citramalate CoA-transferase | Succinyl-CoA + Itaconate <-> Succinate + Itaconyl-CoA | cytosol | 2.8.3.20, 2.8.3.7 | bge:BC1002_5323 or bstl:BBJ41_37995 or scya:EJ357_04070 or sti:Sthe_1793 or bub:BW23_6275 or maru:FIU81_05545 or teh:GKE56_14400 or boh:AKI39_05275 or pdx:Psed_1966 or mxe:MYXE_10790 | -
rxn30152_c: Itaconate--CoA ligase (ADP-forming) | ATP + CoA + Itaconate <-> Itaconyl-CoA + ADP + Phosphate | cytosol | 6.2.1.5 | bur:Bcep18194_A5975 or bcn:Bcen_2038 | -
rxn01805_c: (3S)-Citramalyl-Coa Hydro-Lyase (Itaconyl-Coa-Forming) | L-Citramalyl-CoA <-> H2O + Itaconyl-CoA | cytosol | 4.2.1.56 | cbc:CbuK_0564 or mim:AKG07_03660 | -
rxn01605_c: cis-Aconitate carboxy-lyase | cis-Aconitate + H+ -> Itaconate + CO2 | cytosol | 4.1.1.6 | span:AWL63_01670 or bcai:K788_0005394 or frp:AX769_07395 or cbw:RR42_s0411 | -

Genes: cag:Cagg_1330, bge:BC1002_5323, bstl:BBJ41_37995, scya:EJ357_04070, rrs:RoseRS_4176, rca:Rcas_0910, sti:Sthe_1793, bub:BW23_6275, cag:Cagg_1331, maru:FIU81_05545, teh:GKE56_14400, boh:AKI39_05275, app:CAP2UW1_2506, pdx:Psed_1966, rrs:RoseRS_4175, mxe:MYXE_10790, span:AWL63_01670, bcai:K788_0005394, frp:AX769_07395, cbw:RR42_s0411, bur:Bcep18194_A5975, bcn:Bcen_2038, cbc:CbuK_0564, mim:AKG07_03660